One subsystem of EMBL GEMs Lewinella cohaerens DSM 23179, a genome-scale metabolic model of Lewinella cohaerens DSM 23179: 110 reactions and 31 genes.
The model file names no subsystems; reactions are grouped by the subsystem or pathway that their identifiers have in BiGG, VMH, KEGG or MetaCyc, so a group may be only a fragment of its pathway.

- 1,2-Diacyl-sn-glycerol (didodecanoyl, n-C12:0) [periplasm] => 1,2-Diacyl-sn-glycerol (didodecanoyl, n-C12:0) [cytosol]. 1,2 diacylglycerol transport via flipping (periplasm to cytoplasm, n-C12:0), no gene assigned.
- 1,2-Diacyl-sn-glycerol (ditetradecanoyl, n-C14:0) [periplasm] => 1,2-Diacyl-sn-glycerol (ditetradecanoyl, n-C14:0) [cytosol]. 1,2 diacylglycerol transport via flipping (periplasm to cytoplasm, n-C14:0), no gene assigned.
- 1,2-Diacyl-sn-glycerol (ditetradec-7-enoyl, n-C14:1) [periplasm] => 1,2-Diacyl-sn-glycerol (ditetradec-7-enoyl, n-C14:1) [cytosol]. 1,2 diacylglycerol transport via flipping (periplasm to cytoplasm, n-C14:1), no gene assigned.
- 1,2-Diacyl-sn-glycerol (dihexadec-9-enoyl, n-C16:1) [periplasm] => 1,2-Diacyl-sn-glycerol (dihexadec-9-enoyl, n-C16:1) [cytosol]. 1,2 diacylglycerol transport via flipping (periplasm to cytoplasm, n-C16:1), no gene assigned.
- 1,2-Diacyl-sn-glycerol (dioctadecanoyl, n-C18:0) [periplasm] => 1,2-Diacyl-sn-glycerol (dioctadecanoyl, n-C18:0) [cytosol]. 1,2 diacylglycerol transport via flipping (periplasm to cytoplasm, n-C18:0), no gene assigned.
- 2-Acyl-sn-glycero-3-phosphoglycerol (n-C12:0) [periplasm] => 2-Acyl-sn-glycero-3-phosphoglycerol (n-C12:0) [cytosol]. 2-Acyl-sn-glycero-3-phosphoglycerol (n-C12:0) transporter via facilitated diffusion (periplasm), no gene assigned.
- 2-Acyl-sn-glycero-3-phosphoglycerol (n-C14:0) [periplasm] => 2-Acyl-sn-glycero-3-phosphoglycerol (n-C14:0) [cytosol]. 2-Acyl-sn-glycero-3-phosphoglycerol (n-C14:0) transporter via facilitated diffusion (periplasm), no gene assigned.
- 2-Acyl-sn-glycero-3-phosphoglycerol (n-C14:1) [periplasm] => 2-Acyl-sn-glycero-3-phosphoglycerol (n-C14:1) [cytosol]. 2-Acyl-sn-glycero-3-phosphoglycerol (n-C14:1) transporter via facilitated diffusion (periplasm), no gene assigned.
- 2-Acyl-sn-glycero-3-phosphoglycerol (n-C16:0) [periplasm] => 2-Acyl-sn-glycero-3-phosphoglycerol (n-C16:0) [cytosol]. 2-Acyl-sn-glycero-3-phosphoglycerol (n-C16:0) transporter via facilitated diffusion (periplasm), no gene assigned.
- 2-Acyl-sn-glycero-3-phosphoglycerol (n-C16:1) [periplasm] => 2-Acyl-sn-glycero-3-phosphoglycerol (n-C16:1) [cytosol]. 2-Acyl-sn-glycero-3-phosphoglycerol (n-C16:1) transporter via facilitated diffusion (periplasm), no gene assigned.
- 2-Acyl-sn-glycero-3-phosphoglycerol (n-C18:0) [periplasm] => 2-Acyl-sn-glycero-3-phosphoglycerol (n-C18:0) [cytosol]. 2-Acyl-sn-glycero-3-phosphoglycerol (n-C18:0) transporter via facilitated diffusion (periplasm), no gene assigned.
- 2-Acyl-sn-glycero-3-phosphoglycerol (n-C18:1) [periplasm] => 2-Acyl-sn-glycero-3-phosphoglycerol (n-C18:1) [cytosol]. 2-Acyl-sn-glycero-3-phosphoglycerol (n-C18:1) transporter via facilitated diffusion (periplasm), no gene assigned.
- H+ [periplasm] + 3-Methylbutanoic acid [periplasm] => H+ [cytosol] + 3-Methylbutanoic acid [cytosol]. H+/Isovalerate symport (periplasm), encoded by WP_020539380.1.
- Sodium [periplasm] + 3-Methylbutanoic acid [periplasm] => Sodium [cytosol] + 3-Methylbutanoic acid [cytosol]. Na+/Isovalerate symport (periplasm), encoded by WP_020539380.1.
- H+ [periplasm] + 4-Hydroxyphenylacetate [periplasm] => H+ [cytosol] + 4-Hydroxyphenylacetate [cytosol]. 4 hydroxyphenylacetate transport in via proton symport periplasm, encoded by WP_020534344.1.
- Acetate [periplasm] + H+ [periplasm] <=> Acetate [cytosol] + H+ [cytosol]. Acetate reversible transport via proton symport (periplasm), encoded by WP_020539380.1.
- Acetate [periplasm] + Sodium [periplasm] <=> Acetate [cytosol] + Sodium [cytosol]. Na+/Acetate symport (periplasm), encoded by WP_020539380.1.
- Adenosine [periplasm] + H+ [periplasm] <=> Adenosine [cytosol] + H+ [cytosol]. Adenosine transport in via proton symport (periplasm), encoded by WP_083937400.1.
- ATP [cytosol] + H2O [cytosol] + D-Alanyl-D-alanine [periplasm] => ADP [cytosol] + D-Alanyl-D-alanine [cytosol] + H+ [cytosol] + Phosphate [cytosol]. D-alanyl-D-alanine (DalaDala) transport via ABC system (periplasm), no gene assigned.
- L-Alanine [periplasm] + Sodium [periplasm] => L-Alanine [cytosol] + Sodium [cytosol]. L-alanine transport in via sodium symport (periplasm), encoded by WP_020536776.1.
- Agmatine [cytosol] + L-Arginine [periplasm] <=> L-Arginine [cytosol] + Agmatine [periplasm]. Arginine/agmatine antiport (periplasm), encoded by WP_020534615.1.
- Arsenite [cytosol] + Sodium [periplasm] => Sodium [cytosol] + Arsenite [periplasm]. Arsenite transporter via sodium antiport (periplasm), encoded by WP_020538149.1.
- L-Aspartate [periplasm] + H+ [periplasm] => L-Aspartate [cytosol] + H+ [cytosol]. L-aspartate transport in via proton symport (periplasm), encoded by WP_020539594.1.
- Butyrate (n-C4:0) [periplasm] + H+ [periplasm] <=> Butyrate (n-C4:0) [cytosol] + H+ [cytosol]. Butyrate transport via proton symport, reversible (periplasm), encoded by WP_020539380.1.
- Butyrate (n-C4:0) [periplasm] + Sodium [periplasm] => Butyrate (n-C4:0) [cytosol] + Sodium [cytosol]. Butyrate transport via sodium symport (periplasm), encoded by WP_020539380.1.
- Cadmium [cytosol] + H+ [periplasm] + Potassium [periplasm] => H+ [cytosol] + Potassium [cytosol] + Cadmium [periplasm]. Cadmium (Cd+2) transport out via proton antiport (periplasm), encoded by WP_020534828.1 and WP_020537435.1 and WP_020537436.1 and WP_083937518.1.
- CO2 [periplasm] <=> CO2 [cytosol]. CO2 transporter via diffusion (periplasm), spontaneous (no gene).
- Co2+ [cytosol] + H+ [periplasm] + Potassium [periplasm] => H+ [cytosol] + Potassium [cytosol] + Co2+ [periplasm]. Cobalt transport out via proton antiporter (periplasm), encoded by WP_020534828.1 and WP_020537435.1 and WP_020537436.1 and WP_083937518.1.
- L-Cysteine [cytosol] => L-Cysteine [periplasm]. L-cysteine export via facilitated transport, encoded by WP_020538088.1.
- Cytidine [periplasm] + H+ [periplasm] <=> Cytidine [cytosol] + H+ [cytosol]. Cytidine transport in via proton symport (periplasm), encoded by WP_083937400.1.
- Deoxyadenosine [periplasm] + H+ [periplasm] => Deoxyadenosine [cytosol] + H+ [cytosol]. Deoxyadenosine transport in via proton symport (periplasm), encoded by WP_083937400.1.
- D-Alanine [periplasm] + H+ [periplasm] => D-Alanine [cytosol] + H+ [cytosol]. D-alanine transport in via proton symport (periplasm), no gene assigned.
- Deoxycytidine [periplasm] + H+ [periplasm] => Deoxycytidine [cytosol] + H+ [cytosol]. Deoxycytidine transport in via proton symport (periplasm), encoded by WP_083937400.1.
- Deoxyguanosine [periplasm] + H+ [periplasm] => Deoxyguanosine [cytosol] + H+ [cytosol]. Deoxyguanosine transport in via proton symport (periplasm), encoded by WP_083937400.1.
- Deoxyinosine [periplasm] + H+ [periplasm] => Deoxyinosine [cytosol] + H+ [cytosol]. Deoxyinosine transport in via proton symport (periplasm), encoded by WP_083937400.1.
- Deoxyuridine [periplasm] + H+ [periplasm] => Deoxyuridine [cytosol] + H+ [cytosol]. Deoxyuridine transport in via proton symport (periplasm), encoded by WP_083937400.1.
- Ethanol [periplasm] <=> Ethanol [cytosol]. Ethanol reversible transport via diffusion (periplasm), spontaneous (no gene).
- ATP [cytosol] + CoA [cytosol] + H+ [periplasm] + Isobutyrate [periplasm] => AMP [cytosol] + H+ [cytosol] + Diphosphate [cytosol] + Isobutyryl-CoA [cytosol]. Fatty-acid--CoA ligase (isobutanoate transport via vectoral Co-A coupling), no gene assigned.
- GTP [cytosol] + H2O [cytosol] + Fe3+ [periplasm] => Fe3+ [cytosol] + GDP [cytosol] + H+ [cytosol] + Phosphate [cytosol]. Iron (III) transport via ABC system (GTP) (periplasm), encoded by WP_020537039.1.
- ATP [cytosol] + Enterochelin [cytosol] + H2O [cytosol] => ADP [cytosol] + H+ [cytosol] + Phosphate [cytosol] + Enterochelin [periplasm]. Enterochelin transport2 via ABC system periplasm, encoded by WP_020535935.1.
- D-Galacturonate [periplasm] + H+ [periplasm] <=> D-Galacturonate [cytosol] + H+ [cytosol]. D-galacturonate transport via proton symport, reversible (periplasm), encoded by WP_020534346.1.
- D-Gluconate [periplasm] + H+ [periplasm] <=> D-Gluconate [cytosol] + H+ [cytosol]. D-gluconate transport via proton symport, reversible (periplasm), encoded by WP_020535090.1.
- D-Glucose [periplasm] + H+ [periplasm] => D-Glucose [cytosol] + H+ [cytosol]. D-glucose transport in via proton symport (periplasm), encoded by WP_020534319.1.
- D-Glucuronate [periplasm] + H+ [periplasm] <=> D-Glucuronate [cytosol] + H+ [cytosol]. D-glucuronate transport via proton symport, reversible (periplasm), encoded by WP_020534346.1.
- L-Glutamate [periplasm] + H+ [periplasm] <=> L-Glutamate [cytosol] + H+ [cytosol]. L-glutamate transport via proton symport, reversible (periplasm), encoded by WP_020539594.1.
- ATP [cytosol] + H2O [cytosol] + Glycerol 3-phosphate [periplasm] => ADP [cytosol] + Glycerol 3-phosphate [cytosol] + H+ [cytosol] + Phosphate [cytosol]. Sn-Glycerol 3-phosphate transport via ABC system (periplasm) (EC 3.6.3.20), no gene assigned.
- Glycerol [cytosol] <=> Glycerol [periplasm]. Glycerol transport via channel (periplasm), spontaneous (no gene).
- Glycine [periplasm] + Sodium [periplasm] => Glycine [cytosol] + Sodium [cytosol]. Glycine transport in via sodium symport (periplasm), encoded by WP_020536776.1.
- Guanosine [periplasm] + H+ [periplasm] => Guanosine [cytosol] + H+ [cytosol]. Guanosine transport in via proton symport (periplasm), encoded by WP_083937400.1.
- Sodium [periplasm] + Bicarbonate [periplasm] => Bicarbonate [cytosol] + Sodium [cytosol]. Bicarbonate transport (Na/HCO3 cotransport periplasme), encoded by WP_020535391.1 or WP_020537929.1.
- H2O [periplasm] <=> H2O [cytosol]. H2O transport via diffusion (periplasm), spontaneous (no gene).
- Hydrogen sulfide [cytosol] => Hydrogen sulfide [periplasm]. H2s transport (periplasm), spontaneous (no gene).
- H+ [periplasm] + Hexanoate (n-C6:0) [periplasm] <=> H+ [cytosol] + Hexanoate (n-C6:0) [cytosol]. Hexanoate transport via proton symport, reversible (periplasm), no gene assigned.
- Myo-Inositol [periplasm] + Sodium [periplasm] => Myo-Inositol [cytosol] + Sodium [cytosol]. Na+/myo-inositol symporter (periplasm), encoded by WP_020534690.1.
- H+ [periplasm] + Inosine [periplasm] <=> H+ [cytosol] + Inosine [cytosol]. Inosine transport in via proton symport (periplasm), encoded by WP_083937400.1.
- ATP [cytosol] + H2O [cytosol] + KDO(2)-lipid IV(A) [cytosol] => ADP [cytosol] + H+ [cytosol] + Phosphate [cytosol] + KDO(2)-lipid IV(A) [periplasm]. KDO(2)-lipid IV A transport via ABC system (periplasm), encoded by WP_020536103.1 or WP_020536512.1.
- H+ [periplasm] + Melibiose [periplasm] => H+ [cytosol] + Melibiose [cytosol]. Melibiose transport in via symport (periplasm), encoded by WP_020534117.1.
- Methanol [periplasm] <=> Methanol [cytosol]. Methanol reversible transport via diffusion (periplasm), spontaneous (no gene).
- Nickel [cytosol] + H+ [periplasm] + Potassium [periplasm] => H+ [cytosol] + Potassium [cytosol] + Nickel [periplasm]. Nickel transport out via antiport (periplasm), encoded by WP_020534828.1 and WP_020537435.1 and WP_020537436.1 and WP_083937518.1.
- Formate [cytosol] + Oxalate [periplasm] <=> Oxalate [cytosol] + Formate [periplasm]. Oxalate:Formate antiporter (periplasm), no gene assigned.
- ATP [cytosol] + H2O [cytosol] + 1,2-didodecanoyl-sn-glycerol 3-phosphate [cytosol] => ADP [cytosol] + H+ [cytosol] + Phosphate [cytosol] + 1,2-didodecanoyl-sn-glycerol 3-phosphate [periplasm]. Phosphatidate transport via ABC system (n-C12:0, periplasm), encoded by WP_020536103.1 or WP_020536512.1.
- ATP [cytosol] + H2O [cytosol] + 1,2-ditetradecanoyl-sn-glycerol 3-phosphate [cytosol] => ADP [cytosol] + H+ [cytosol] + Phosphate [cytosol] + 1,2-ditetradecanoyl-sn-glycerol 3-phosphate [periplasm]. Phosphatidate transport via ABC system (n-C14:0, periplasm), encoded by WP_020536103.1 or WP_020536512.1.
- ATP [cytosol] + H2O [cytosol] + 1,2-ditetradec-7-enoyl-sn-glycerol 3-phosphate [cytosol] => ADP [cytosol] + H+ [cytosol] + Phosphate [cytosol] + 1,2-ditetradec-7-enoyl-sn-glycerol 3-phosphate [periplasm]. Phosphatidate transport via ABC system (n-C14:1, periplasm), encoded by WP_020536103.1 or WP_020536512.1.
- ATP [cytosol] + H2O [cytosol] + 1,2-dihexadecanoyl-sn-glycerol 3-phosphate [cytosol] => ADP [cytosol] + H+ [cytosol] + Phosphate [cytosol] + 1,2-dihexadecanoyl-sn-glycerol 3-phosphate [periplasm]. Phosphatidate transport via ABC system (n-C16:0, periplasm), encoded by WP_020536103.1 or WP_020536512.1.
- ATP [cytosol] + H2O [cytosol] + 1,2-dihexadec-9-enoyl-sn-glycerol 3-phosphate [cytosol] => ADP [cytosol] + H+ [cytosol] + Phosphate [cytosol] + 1,2-dihexadec-9-enoyl-sn-glycerol 3-phosphate [periplasm]. Phosphatidate transport via ABC system (n-C16:1, periplasm), encoded by WP_020536103.1 or WP_020536512.1.
- ATP [cytosol] + H2O [cytosol] + 1,2-dioctadecanoyl-sn-glycerol 3-phosphate [cytosol] => ADP [cytosol] + H+ [cytosol] + Phosphate [cytosol] + 1,2-dioctadecanoyl-sn-glycerol 3-phosphate [periplasm]. Phosphatidate transport via ABC system (n-C18:0, periplasm), encoded by WP_020536103.1 or WP_020536512.1.
- ATP [cytosol] + H2O [cytosol] + 1,2-dioctadec-11-enoyl-sn-glycerol 3-phosphate [cytosol] => ADP [cytosol] + H+ [cytosol] + Phosphate [cytosol] + 1,2-dioctadec-11-enoyl-sn-glycerol 3-phosphate [periplasm]. Phosphatidate transport via ABC system (n-C18:1, periplasm), encoded by WP_020536103.1 or WP_020536512.1.
- Sodium [periplasm] + Phenylacetic acid [periplasm] <=> Sodium [cytosol] + Phenylacetic acid [cytosol]. Phenylacetic acid transport via sodium symport MSF, no gene assigned.
- ATP [cytosol] + H2O [cytosol] + Phosphatidylethanolamine (didodecanoyl, n-C12:0) [cytosol] => ADP [cytosol] + H+ [cytosol] + Phosphate [cytosol] + Phosphatidylethanolamine (didodecanoyl, n-C12:0) [periplasm]. Phosphatidylethanolamine transport via ABC system (n-C12:0, periplasm), encoded by WP_020536103.1 or WP_020536512.1 or WP_020537696.1.
- ATP [cytosol] + H2O [cytosol] + Phosphatidylethanolamine (ditetradecanoyl, n-C14:0) [cytosol] => ADP [cytosol] + H+ [cytosol] + Phosphate [cytosol] + Phosphatidylethanolamine (ditetradecanoyl, n-C14:0) [periplasm]. Phosphatidylethanolamine transport via ABC system (n-C14:0, periplasm), encoded by WP_020536103.1 or WP_020536512.1.
- ATP [cytosol] + H2O [cytosol] + Phosphatidylethanolamine (ditetradec-7-enoyl, n-C14:1) [cytosol] => ADP [cytosol] + H+ [cytosol] + Phosphate [cytosol] + Phosphatidylethanolamine (ditetradec-7-enoyl, n-C14:1) [periplasm]. Phosphatidylethanolamine transport via ABC system (n-C14:1, periplasm), encoded by WP_020536103.1 or WP_020536512.1.
- ATP [cytosol] + H2O [cytosol] + Phosphatidylethanolamine (dihexadecanoyl, n-C16:0) [cytosol] => ADP [cytosol] + H+ [cytosol] + Phosphate [cytosol] + Phosphatidylethanolamine (dihexadecanoyl, n-C16:0) [periplasm]. Phosphatidylethanolamine transport via ABC system (n-C16:0, periplasm), encoded by WP_020536103.1 or WP_020536512.1 or WP_020537696.1.
- ATP [cytosol] + H2O [cytosol] + Phosphatidylethanolamine (dihexadec-9enoyl, n-C16:1) [cytosol] => ADP [cytosol] + H+ [cytosol] + Phosphate [cytosol] + Phosphatidylethanolamine (dihexadec-9enoyl, n-C16:1) [periplasm]. Phosphatidylethanolamine transport via ABC system (n-C16:1, periplasm), encoded by WP_020536103.1 or WP_020536512.1 or WP_020537696.1.
- ATP [cytosol] + H2O [cytosol] + Phosphatidylethanolamine (dioctadecanoyl, n-C18:0) [cytosol] => ADP [cytosol] + H+ [cytosol] + Phosphate [cytosol] + Phosphatidylethanolamine (dioctadecanoyl, n-C18:0) [periplasm]. Phosphatidylethanolamine transport via ABC system (n-C18:0, periplasm), encoded by WP_020536103.1 or WP_020536512.1 or WP_020537696.1.
- ATP [cytosol] + H2O [cytosol] + Phosphatidylethanolamine (dioctadec-11-enoyl, n-C18:1) [cytosol] => ADP [cytosol] + H+ [cytosol] + Phosphate [cytosol] + Phosphatidylethanolamine (dioctadec-11-enoyl, n-C18:1) [periplasm]. Phosphatidylethanolamine transport via ABC system (n-C18:1, periplasm), encoded by WP_020536103.1 or WP_020536512.1 or WP_020537696.1.
- ATP [cytosol] + H2O [cytosol] + Phosphatidylglycerol (didodecanoyl, n-C12:0) [cytosol] => ADP [cytosol] + H+ [cytosol] + Phosphate [cytosol] + Phosphatidylglycerol (didodecanoyl, n-C12:0) [periplasm]. Phosphatidylglycerol transport via ABC system (n-C12:0, periplasm), encoded by WP_020536103.1 or WP_020536512.1.
- ATP [cytosol] + H2O [cytosol] + Phosphatidylglycerol (ditetradecanoyl, n-C14:0) [cytosol] => ADP [cytosol] + H+ [cytosol] + Phosphate [cytosol] + Phosphatidylglycerol (ditetradecanoyl, n-C14:0) [periplasm]. Phosphatidylglycerol transport via ABC system (n-C14:0, periplasm), encoded by WP_020536103.1 or WP_020536512.1.
- ATP [cytosol] + H2O [cytosol] + Phosphatidylglycerol (ditetradec-7-enoyl, n-C14:1) [cytosol] => ADP [cytosol] + H+ [cytosol] + Phosphate [cytosol] + Phosphatidylglycerol (ditetradec-7-enoyl, n-C14:1) [periplasm]. Phosphatidylglycerol transport via ABC system (n-C14:1, periplasm), encoded by WP_020536103.1 or WP_020536512.1.
- ATP [cytosol] + H2O [cytosol] + Phosphatidylglycerol (dihexadecanoyl, n-C16:0) [cytosol] => ADP [cytosol] + H+ [cytosol] + Phosphate [cytosol] + Phosphatidylglycerol (dihexadecanoyl, n-C16:0) [periplasm]. Phosphatidylglycerol transport via ABC system (n-C16:0, periplasm), encoded by WP_020536103.1 or WP_020536512.1.
- ATP [cytosol] + H2O [cytosol] + Phosphatidylglycerol (dihexadec-9-enoyl, n-C16:1) [cytosol] => ADP [cytosol] + H+ [cytosol] + Phosphate [cytosol] + Phosphatidylglycerol (dihexadec-9-enoyl, n-C16:1) [periplasm]. Phosphatidylglycerol transport via ABC system (n-C16:1, periplasm), encoded by WP_020536103.1 or WP_020536512.1.
- ATP [cytosol] + H2O [cytosol] + Phosphatidylglycerol (dioctadecanoyl, n-C18:0) [cytosol] => ADP [cytosol] + H+ [cytosol] + Phosphate [cytosol] + Phosphatidylglycerol (dioctadecanoyl, n-C18:0) [periplasm]. Phosphatidylglycerol transport via ABC system (n-C18:0, periplasm), encoded by WP_020536103.1 or WP_020536512.1.
- ATP [cytosol] + H2O [cytosol] + Phosphatidylglycerol (dioctadec-11-enoyl, n-C18:1) [cytosol] => ADP [cytosol] + H+ [cytosol] + Phosphate [cytosol] + Phosphatidylglycerol (dioctadec-11-enoyl, n-C18:1) [periplasm]. Phosphatidylglycerol transport via ABC system (n-C18:1, periplasm), encoded by WP_020536103.1 or WP_020536512.1.
- ATP [cytosol] + H2O [cytosol] + Phosphatidylglycerophosphate (didodecanoyl, n-C12:0) [cytosol] => ADP [cytosol] + H+ [cytosol] + Phosphate [cytosol] + Phosphatidylglycerophosphate (didodecanoyl, n-C12:0) [periplasm]. Phosphatidylglycerophosphate transport via ABC system (n-C12:0, periplasm), encoded by WP_020536103.1 or WP_020536512.1 or WP_020537696.1.
- ATP [cytosol] + H2O [cytosol] + Phosphatidylglycerophosphate (ditetradecanoyl, n-C14:0) [cytosol] => ADP [cytosol] + H+ [cytosol] + Phosphate [cytosol] + Phosphatidylglycerophosphate (ditetradecanoyl, n-C14:0) [periplasm]. Phosphatidylglycerophosphate transport via ABC system (n-C14:0, periplasm), encoded by WP_020536103.1 or WP_020536512.1.
- ATP [cytosol] + H2O [cytosol] + Phosphatidylglycerophosphate (ditetradec-7-enoyl, n-C14:1) [cytosol] => ADP [cytosol] + H+ [cytosol] + Phosphate [cytosol] + Phosphatidylglycerophosphate (ditetradec-7-enoyl, n-C14:1) [periplasm]. Phosphatidylglycerophosphate transport via ABC system (n-C14:1, periplasm), encoded by WP_020536103.1 or WP_020536512.1.
- ATP [cytosol] + H2O [cytosol] + Phosphatidylglycerophosphate (dihexadecanoyl, n-C16:0) [cytosol] => ADP [cytosol] + H+ [cytosol] + Phosphate [cytosol] + Phosphatidylglycerophosphate (dihexadecanoyl, n-C16:0) [periplasm]. Phosphatidylglycerophosphate transport via ABC system (n-C16:0, periplasm), encoded by WP_020536103.1 or WP_020536512.1 or WP_020537696.1.
- ATP [cytosol] + H2O [cytosol] + Phosphatidylglycerophosphate (dihexadec-9-enoyl, n-C16:1) [cytosol] => ADP [cytosol] + H+ [cytosol] + Phosphate [cytosol] + Phosphatidylglycerophosphate (dihexadec-9-enoyl, n-C16:1) [periplasm]. Phosphatidylglycerophosphate transport via ABC system (n-C16:1, periplasm), encoded by WP_020536103.1 or WP_020536512.1 or WP_020537696.1.
- ATP [cytosol] + H2O [cytosol] + Phosphatidylglycerophosphate (dioctadecanoyl, n-C18:0) [cytosol] => ADP [cytosol] + H+ [cytosol] + Phosphate [cytosol] + Phosphatidylglycerophosphate (dioctadecanoyl, n-C18:0) [periplasm]. Phosphatidylglycerophosphate transport via ABC system (n-C18:0, periplasm), encoded by WP_020536103.1 or WP_020536512.1 or WP_020537696.1.
- ATP [cytosol] + H2O [cytosol] + Phosphatidylglycerophosphate (dioctadec-11-enoyl, n-C18:1) [cytosol] => ADP [cytosol] + H+ [cytosol] + Phosphate [cytosol] + Phosphatidylglycerophosphate (dioctadec-11-enoyl, n-C18:1) [periplasm]. Phosphatidylglycerophosphate transport via ABC system (n-C18:1, periplasm), encoded by WP_020536103.1 or WP_020536512.1 or WP_020537696.1.
- H2O [cytosol] + Diphosphate [cytosol] => 2 Phosphate [cytosol] + H+ [periplasm]. Inorganic diphosphatase (one proton translocation) (periplasm) (EC 3.6.1.1), encoded by WP_020536775.1.
- H+ [periplasm] + Propionate (n-C3:0) [periplasm] => H+ [cytosol] + Propionate (n-C3:0) [cytosol]. H+/Propionate symporter (periplasm), encoded by WP_020539380.1.
- Sodium [periplasm] + Propionate (n-C3:0) [periplasm] => Sodium [cytosol] + Propionate (n-C3:0) [cytosol]. Na+/Propionate symporter (periplasm), encoded by WP_020539380.1.
- H+ [periplasm] + Pyruvate [periplasm] <=> H+ [cytosol] + Pyruvate [cytosol]. Pyruvate reversible transport via proton symport (periplasm), encoded by WP_020539380.1.
- Sodium [periplasm] + Pyruvate [periplasm] => Sodium [cytosol] + Pyruvate [cytosol]. Pyruvate transport via sodium symport, encoded by WP_020539380.1.
- ATP [cytosol] + H2O [cytosol] + Salmochelin-S4 [cytosol] => ADP [cytosol] + H+ [cytosol] + Phosphate [cytosol] + Salmochelin-S4 [periplasm]. Salmochelin S4 transport via ABC system periplasm, encoded by WP_020535935.1.
- Phosphoenolpyruvate [cytosol] + Salicin [periplasm] => Pyruvate [cytosol] + Salicin 6-phosphate [cytosol]. Salicin transport via PEPPyr  periplasm, no gene assigned.
- 3 H+ [periplasm] + D-tartrate [periplasm] => 3 H+ [cytosol] + D-tartrate [cytosol]. D-tartrate transport via proton symport (3 H) (periplasm), no gene assigned.
- ATP [cytosol] + H2O [cytosol] + Taurine [periplasm] => ADP [cytosol] + H+ [cytosol] + Phosphate [cytosol] + Taurine [cytosol]. Taurine transport via ABC system (periplasm) (EC 3.6.3.36), no gene assigned.
- H+ [periplasm] + Thymidine [periplasm] <=> H+ [cytosol] + Thymidine [cytosol]. Thymidine transport in via proton symport (periplasm), encoded by WP_083937400.1.
- Phosphoenolpyruvate [cytosol] + Trehalose [periplasm] => Pyruvate [cytosol] + Alpha,alpha'-Trehalose 6-phosphate [cytosol]. Trehalose transport via PEP:Pyr PTS (periplasm) (EC 2.7.1.69), no gene assigned.
- H+ [periplasm] + Uridine [periplasm] <=> H+ [cytosol] + Uridine [cytosol]. Uridine transport in via proton symport (periplasm), encoded by WP_083937400.1.
- H+ [periplasm] + Xanthosine [periplasm] <=> H+ [cytosol] + Xanthosine [cytosol]. Xanthosine transport via proton symport (periplasm), encoded by WP_083937400.1.
- H+ [periplasm] + D-Xylose [periplasm] => H+ [cytosol] + D-Xylose [cytosol]. D-xylose transport in via proton symport (periplasm), encoded by WP_020534319.1 or WP_020537540.1.
- Zinc [cytosol] + H+ [periplasm] + Potassium [periplasm] => H+ [cytosol] + Potassium [cytosol] + Zinc [periplasm]. Zinc transport out via antiport (periplasm), encoded by WP_020534828.1 and WP_020537435.1 and WP_020537436.1 and WP_083937518.1.
- H+ [periplasm] + Arsenate [periplasm] <=> Arsenate [cytosol] + H+ [cytosol]. Arsenate reversible transport via symport (periplasm), no gene assigned.
- Arsenate [cytosol] + Sodium [periplasm] => Sodium [cytosol] + Arsenate [periplasm]. Arsenate transporter via sodium antiport (periplasm), encoded by WP_020538149.1.
- GTP [cytosol] + H2O [cytosol] + Fe2+ [periplasm] => Fe2+ [cytosol] + GDP [cytosol] + H+ [cytosol] + Phosphate [cytosol]. Iron (II) transport via ABC system (GTP) (periplasm), encoded by WP_020537039.1.
- Fe2+ [cytosol] + H+ [periplasm] + Potassium [periplasm] => H+ [cytosol] + Potassium [cytosol] + Fe2+ [periplasm]. Iron(II) transport out via antiport (periplasm), encoded by WP_020534828.1 and WP_020537435.1 and WP_020537436.1 and WP_083937518.1.
- H+ [cytosol] + Indole [cytosol] => H+ [periplasm] + Indole [periplasm]. Indole transport via proton symport, irreversible (periplasm), encoded by WP_020535385.1 or (WP_020534641.1 and WP_020538502.1) or (WP_020535384.1 and WP_020535385.1) or (WP_020534640.1 and WP_020535384.1 and WP_020535385.1).
- H+ [periplasm] + Indole [periplasm] <=> H+ [cytosol] + Indole [cytosol]. Indole transport via proton symport, reversible (periplasm), no gene assigned.

Genes: WP_020539380.1, WP_020534344.1, WP_083937400.1, WP_020536776.1, WP_020534615.1, WP_020538149.1, WP_020539594.1, WP_020534828.1, WP_020537435.1, WP_020537436.1, WP_083937518.1, WP_020538088.1, WP_020537039.1, WP_020535935.1, WP_020534346.1, WP_020535090.1, WP_020534319.1, WP_020535391.1, WP_020537929.1, WP_020535385.1, WP_020534641.1, WP_020538502.1, WP_020535384.1, WP_020534640.1, WP_020534690.1, WP_020536103.1, WP_020536512.1, WP_020534117.1, WP_020537696.1, WP_020536775.1, WP_020537540.1

Subsystem: Transport, Inner Membrane